Pathway: Cobalamin transport and metabolism - Flavobacteriaceae bacterium AU392
KEGG pathway fbq04980
Organism: Flavobacteriaceae bacterium AU392 (Prokaryotes > Bacteria > Bacteroidota > unclassified Flavobacteriaceae)
Derived from the reference map by orthology, which does not show that the pathway is active here.
Class: Organismal Systems > Digestive system

Interactions and regulation (reference wiring, genes placed by orthology):
- D1817_13035 [MMAB] activates Cob(II)alamin by binding.
- Cobamide coenzyme activates D1817_06620 [MUT]/D1817_06625 [MUT].
- Cobamide coenzyme binds meaB.
- meaB binds D1817_06620 [MUT]/D1817_06625 [MUT].

Genes:
- D1817_13035: cob(I)yrinic acid a,c-diamide adenosyltransferase [K00798; EC 2.5.1.17]
- meaB (D1817_13105): methylmalonyl Co-A mutase-associated GTPase MeaB [K07588; EC 3.6.5.-]
- D1817_06620: methylmalonyl-CoA mutase [K01847; EC 5.4.99.2]
- D1817_06625: methylmalonyl-CoA mutase [K01847; EC 5.4.99.2]
- D1817_03860: 5-methyltetrahydrofolate--homocysteine methyltransferase [K00548; EC 2.1.1.13]
- metH (D1817_03865): methionine synthase [K00548; EC 2.1.1.13]
